# RNA processing > organelle machinery > pre-mRNA splicing > plastidial RNA splicing > group-II intron splicing > CRS2-CAF splicing factor complexes > component CRS2

Organism: Zostera marina
Source: MapMan bin assignment (PLAZA 5.0)

Genes assigned to this bin (1):
- Zosma06g06570

Identifier: 16.11.4.1.1.9.1
Parent bin: RNA processing > organelle machinery > pre-mRNA splicing > plastidial RNA splicing > group-II intron splicing > CRS2-CAF splicing factor complexes
